LPS lipid A biosynthesis in Albimonas pacifica

Class: Bacterial outer membrane biogenesis. Proteins placed by automatic annotation (unreviewed entries).

Member: glucosamine-1-phosphate N-acetyltransferase (EC 2.3.1.157); UDP-N-acetylglucosamine diphosphorylase (EC 2.7.7.23). Genes: glmU (SAMN05216258_1035, A0A1I3DTM2)
  alpha-D-glucosamine 1-phosphate + acetyl-CoA = N-acetyl-alpha-D-glucosamine 1-phosphate + CoA + H(+) [RHEA:13725]
  N-acetyl-alpha-D-glucosamine 1-phosphate + UTP + H(+) = UDP-N-acetyl-alpha-D-glucosamine + diphosphate [RHEA:13509]
Member: UDP-3-O-(3-hydroxymyristoyl)glucosamine N-acyltransferase (EC 2.3.1.191). Genes: lpxD (SAMN05216258_108358, A0A1I3KA30)
  a UDP-3-O-[(3R)-3-hydroxyacyl]-alpha-D-glucosamine + a (3R)-hydroxyacyl-[ACP] = a UDP-2-N,3-O-bis[(3R)-3-hydroxyacyl]-alpha-D-glucosamine + holo-[ACP] + H(+) [RHEA:53836]
Member: lipid-A-disaccharide synthase (EC 2.4.1.182). Genes: lpxB (SAMN05216258_107175, A0A1I3IQD3)
  a lipid X + a UDP-2-N,3-O-bis[(3R)-3-hydroxyacyl]-alpha-D-glucosamine = a lipid A disaccharide + UDP + H(+) [RHEA:67828]
